L-threonine biosynthesis in Alkaliphilus metalliredigens QYMF

Class: Amino-acid biosynthesis. Proteins placed by automatic annotation (unreviewed entries).

Sub-pathway: L-threonine from L-aspartate
Step 1 of 5: aspartate kinase (EC 2.7.2.4). Genes: Amet_0935 (A6TLT7), Amet_3194 (A6TT14), Amet_3407 (A6TTL7)
  L-aspartate + ATP = 4-phospho-L-aspartate + ADP [RHEA:23776]
Step 2 of 5: aspartate-semialdehyde dehydrogenase (EC 1.2.1.11). Genes: asd (Amet_3198, A6TT18)
  L-aspartate 4-semialdehyde + phosphate + NADP(+) = 4-phospho-L-aspartate + NADPH + H(+) [RHEA:24284]
Step 3 of 5: homoserine dehydrogenase (EC 1.1.1.3). Genes: Amet_0566 (A6TKS5)
  L-homoserine + NADP(+) = L-aspartate 4-semialdehyde + NADPH + H(+) [RHEA:15761]
Step 5 of 5: threonine synthase (EC 4.2.3.1). Genes: Amet_0567 (A6TKS6)
  O-phospho-L-homoserine + H2O = L-threonine + phosphate [RHEA:10840]
